Transport in Photobacterium phosphoreum (part 1 of 2)
Subsystem of Photobacterium_phosphoreum_S49_bc44_testmultiplegenomes (TheMEMOLab/SalmonMicrobialGenomeAtlas_SMGA), a genome-scale metabolic model of Photobacterium phosphoreum. It holds 152 reactions and 302 genes.
The model file names no subsystems; reactions are grouped by the subsystem or pathway that their identifiers have in BiGG, VMH, KEGG or MetaCyc, so a group may be only a fragment of its pathway.

1. trehalose transport via PEP Pyr PTS
   Trehalose [extracellular space] + Phosphoenolpyruvate [cytosol] ⇌ Pyruvate [cytosol] + Alpha,alpha'-Trehalose 6-phosphate [cytosol]
   Genes: Photobacterium_phosphoreum_S49_bc44__testmultiplegenomes.RAST.CDS.1125 or Photobacterium_phosphoreum_S49_bc44__testmultiplegenomes.RAST.CDS.4111 or Photobacterium_phosphoreum_S49_bc44__testmultiplegenomes.RAST.CDS.4112

2. N Acetyl D glucosamine transport via PEP Pyr PTS
   N-Acetyl-D-glucosamine [extracellular space] + Phosphoenolpyruvate [cytosol] ⇌ Pyruvate [cytosol] + N-Acetyl-D-glucosamine 6-phosphate [cytosol]
   Genes: Photobacterium_phosphoreum_S49_bc44__testmultiplegenomes.RAST.CDS.1125 or Photobacterium_phosphoreum_S49_bc44__testmultiplegenomes.RAST.CDS.4112 or Photobacterium_phosphoreum_S49_bc44__testmultiplegenomes.RAST.CDS.4111

3. arbutin transport via PEP Pyr PTS
   Arbutin [extracellular space] + Phosphoenolpyruvate [cytosol] ⇌ Pyruvate [cytosol] + Arbutin 6-phosphate [cytosol]
   Genes: Photobacterium_phosphoreum_S49_bc44__testmultiplegenomes.RAST.CDS.1125 or Photobacterium_phosphoreum_S49_bc44__testmultiplegenomes.RAST.CDS.4112 or Photobacterium_phosphoreum_S49_bc44__testmultiplegenomes.RAST.CDS.4111

4. D fructose transport via PEP Pyr PTS
   D-Fructose [extracellular space] + Phosphoenolpyruvate [cytosol] ⇌ Pyruvate [cytosol] + D-Fructose 1-phosphate [cytosol]
   Genes: Photobacterium_phosphoreum_S49_bc44__testmultiplegenomes.RAST.CDS.461 or (Photobacterium_phosphoreum_S49_bc44__testmultiplegenomes.RAST.CDS.1125 or Photobacterium_phosphoreum_S49_bc44__testmultiplegenomes.RAST.CDS.4112 or Photobacterium_phosphoreum_S49_bc44__testmultiplegenomes.RAST.CDS.4111) or Photobacterium_phosphoreum_S49_bc44__testmultiplegenomes.RAST.CDS.461 or (Photobacterium_phosphoreum_S49_bc44__testmultiplegenomes.RAST.CDS.458 or Photobacterium_phosphoreum_S49_bc44__testmultiplegenomes.RAST.CDS.459) or (Photobacterium_phosphoreum_S49_bc44__testmultiplegenomes.RAST.CDS.459 or Photobacterium_phosphoreum_S49_bc44__testmultiplegenomes.RAST.CDS.458 or Photobacterium_phosphoreum_S49_bc44__testmultiplegenomes.RAST.CDS.4160)

5. Galactitol transport via PEP Pyr PTS
   Galactitol [extracellular space] + Phosphoenolpyruvate [cytosol] ⇌ Pyruvate [cytosol] + Galactitol 1-phosphate [cytosol]
   Genes: Photobacterium_phosphoreum_S49_bc44__testmultiplegenomes.RAST.CDS.1125 or Photobacterium_phosphoreum_S49_bc44__testmultiplegenomes.RAST.CDS.4111 or Photobacterium_phosphoreum_S49_bc44__testmultiplegenomes.RAST.CDS.4112

6. D glucosamine transport via PEP Pyr PTS
   D-Glucosamine [extracellular space] + Phosphoenolpyruvate [cytosol] ⇌ Pyruvate [cytosol] + D-Glucosamine 6-phosphate [cytosol]
   Genes: Photobacterium_phosphoreum_S49_bc44__testmultiplegenomes.RAST.CDS.1125 or Photobacterium_phosphoreum_S49_bc44__testmultiplegenomes.RAST.CDS.4112 or Photobacterium_phosphoreum_S49_bc44__testmultiplegenomes.RAST.CDS.4111

7. maltose transport via PEP Pyr PTS
   Maltose [extracellular space] + Phosphoenolpyruvate [cytosol] ⇌ Pyruvate [cytosol] + Maltose 6'-phosphate [cytosol]
   Genes: (Photobacterium_phosphoreum_S49_bc44__testmultiplegenomes.RAST.CDS.4112 or Photobacterium_phosphoreum_S49_bc44__testmultiplegenomes.RAST.CDS.4111 or Photobacterium_phosphoreum_S49_bc44__testmultiplegenomes.RAST.CDS.1125) or (Photobacterium_phosphoreum_S49_bc44__testmultiplegenomes.RAST.CDS.1704 or Photobacterium_phosphoreum_S49_bc44__testmultiplegenomes.RAST.CDS.3484 or Photobacterium_phosphoreum_S49_bc44__testmultiplegenomes.RAST.CDS.3075 or Photobacterium_phosphoreum_S49_bc44__testmultiplegenomes.RAST.CDS.1703) or (Photobacterium_phosphoreum_S49_bc44__testmultiplegenomes.RAST.CDS.3075 or Photobacterium_phosphoreum_S49_bc44__testmultiplegenomes.RAST.CDS.1703 or Photobacterium_phosphoreum_S49_bc44__testmultiplegenomes.RAST.CDS.1704 or Photobacterium_phosphoreum_S49_bc44__testmultiplegenomes.RAST.CDS.3484)

8. D mannose transport via PEP Pyr PTS
   D-Mannose [extracellular space] + Phosphoenolpyruvate [cytosol] ⇌ Pyruvate [cytosol] + D-Mannose 6-phosphate [cytosol]
   Genes: (Photobacterium_phosphoreum_S49_bc44__testmultiplegenomes.RAST.CDS.4112 or Photobacterium_phosphoreum_S49_bc44__testmultiplegenomes.RAST.CDS.4111 or Photobacterium_phosphoreum_S49_bc44__testmultiplegenomes.RAST.CDS.1125) or (Photobacterium_phosphoreum_S49_bc44__testmultiplegenomes.RAST.CDS.2761 or Photobacterium_phosphoreum_S49_bc44__testmultiplegenomes.RAST.CDS.2762) or (Photobacterium_phosphoreum_S49_bc44__testmultiplegenomes.RAST.CDS.2761 or Photobacterium_phosphoreum_S49_bc44__testmultiplegenomes.RAST.CDS.2762) or (Photobacterium_phosphoreum_S49_bc44__testmultiplegenomes.RAST.CDS.2761 or Photobacterium_phosphoreum_S49_bc44__testmultiplegenomes.RAST.CDS.2762)

9. Mannose 6 phosphate transport via phosphate antiport periplasm
   2 Phosphate [cytosol] + D-Mannose 6-phosphate [extracellular space] ⇌ 2 Phosphate [extracellular space] + D-Mannose 6-phosphate [cytosol]
   Genes: Photobacterium_phosphoreum_S49_bc44__testmultiplegenomes.RAST.CDS.4069

10. mannitol transport via PEP Pyr PTS
   D-Mannitol [extracellular space] + Phosphoenolpyruvate [cytosol] ⇌ Pyruvate [cytosol] + D-Mannitol 1-phosphate [cytosol]
   Genes: Photobacterium_phosphoreum_S49_bc44__testmultiplegenomes.RAST.CDS.4111 or Photobacterium_phosphoreum_S49_bc44__testmultiplegenomes.RAST.CDS.4112 or Photobacterium_phosphoreum_S49_bc44__testmultiplegenomes.RAST.CDS.1125

11. salicin transport via PEP Pyr PTS
   Salicin [extracellular space] + Phosphoenolpyruvate [cytosol] ⇌ Pyruvate [cytosol] + salc6p [cytosol]
   Genes: Photobacterium_phosphoreum_S49_bc44__testmultiplegenomes.RAST.CDS.1125 or Photobacterium_phosphoreum_S49_bc44__testmultiplegenomes.RAST.CDS.4111 or Photobacterium_phosphoreum_S49_bc44__testmultiplegenomes.RAST.CDS.4112

12. sucrose transport via PEP Pyr PTS
   Sucrose [extracellular space] + Phosphoenolpyruvate [cytosol] ⇌ Pyruvate [cytosol] + Sucrose 6-phosphate [cytosol]
   Genes: Photobacterium_phosphoreum_S49_bc44__testmultiplegenomes.RAST.CDS.1125 or Photobacterium_phosphoreum_S49_bc44__testmultiplegenomes.RAST.CDS.4112 or Photobacterium_phosphoreum_S49_bc44__testmultiplegenomes.RAST.CDS.4111

13. N acetylmuramate transport via PEP Pyr PTS periplasm
   N-Acetylmuramate [extracellular space] + Phosphoenolpyruvate [cytosol] ⇌ Pyruvate [cytosol] + N-acetylmuramate 6-phosphate [cytosol]
   Genes: Photobacterium_phosphoreum_S49_bc44__testmultiplegenomes.RAST.CDS.3504 or Photobacterium_phosphoreum_S49_bc44__testmultiplegenomes.RAST.CDS.3504

14. D sorbitol transport via PEP Pyr PTS periplasm
   D-Sorbitol [extracellular space] + Phosphoenolpyruvate [cytosol] ⇌ Pyruvate [cytosol] + D-Sorbitol 6-phosphate [cytosol]
   Genes: Photobacterium_phosphoreum_S49_bc44__testmultiplegenomes.RAST.CDS.1125 or Photobacterium_phosphoreum_S49_bc44__testmultiplegenomes.RAST.CDS.4111 or Photobacterium_phosphoreum_S49_bc44__testmultiplegenomes.RAST.CDS.4112

15. phosphate transporting ATPase, EC 3.6.3.27, 3.A.1.7.-, 7.3.2.1
   ATP [cytosol] + H2O [cytosol] + Phosphate [extracellular space] → H+ [cytosol] + ADP [cytosol] + 2 Phosphate [cytosol]
   Genes: (Photobacterium_phosphoreum_S49_bc44__testmultiplegenomes.RAST.CDS.4711 or Photobacterium_phosphoreum_S49_bc44__testmultiplegenomes.RAST.CDS.3193 or Photobacterium_phosphoreum_S49_bc44__testmultiplegenomes.RAST.CDS.1264) or (Photobacterium_phosphoreum_S49_bc44__testmultiplegenomes.RAST.CDS.3192 or Photobacterium_phosphoreum_S49_bc44__testmultiplegenomes.RAST.CDS.3191 or Photobacterium_phosphoreum_S49_bc44__testmultiplegenomes.RAST.CDS.1258) or (Photobacterium_phosphoreum_S49_bc44__testmultiplegenomes.RAST.CDS.1254 or Photobacterium_phosphoreum_S49_bc44__testmultiplegenomes.RAST.CDS.3189) or (Photobacterium_phosphoreum_S49_bc44__testmultiplegenomes.RAST.CDS.3190 or Photobacterium_phosphoreum_S49_bc44__testmultiplegenomes.RAST.CDS.1257 or Photobacterium_phosphoreum_S49_bc44__testmultiplegenomes.RAST.CDS.1256 or Photobacterium_phosphoreum_S49_bc44__testmultiplegenomes.RAST.CDS.1255)

16. Heme transport via ABC system
   ATP [cytosol] + H2O [cytosol] + Protoheme [extracellular space] → H+ [cytosol] + ADP [cytosol] + Phosphate [cytosol] + Protoheme [cytosol]
   Genes: Photobacterium_phosphoreum_S49_bc44__testmultiplegenomes.RAST.CDS.1029 or Photobacterium_phosphoreum_S49_bc44__testmultiplegenomes.RAST.CDS.1028 or (Photobacterium_phosphoreum_S49_bc44__testmultiplegenomes.RAST.CDS.1031 or Photobacterium_phosphoreum_S49_bc44__testmultiplegenomes.RAST.CDS.1030) or Photobacterium_phosphoreum_S49_bc44__testmultiplegenomes.RAST.CDS.1027

17. ABC type manganese permease complex, EC 3.6.3.35, 3.A.1.15.-, 7.2.2.c
   ATP [cytosol] + H2O [cytosol] + Manganese [extracellular space] → H+ [cytosol] + ADP [cytosol] + Phosphate [cytosol] + Manganese [cytosol]
   Genes: Photobacterium_phosphoreum_S49_bc44__testmultiplegenomes.RAST.CDS.4685 and (Photobacterium_phosphoreum_S49_bc44__testmultiplegenomes.RAST.CDS.4683 or Photobacterium_phosphoreum_S49_bc44__testmultiplegenomes.RAST.CDS.4682 or Photobacterium_phosphoreum_S49_bc44__testmultiplegenomes.RAST.CDS.4681) and Photobacterium_phosphoreum_S49_bc44__testmultiplegenomes.RAST.CDS.4680 and Photobacterium_phosphoreum_S49_bc44__testmultiplegenomes.RAST.CDS.4684

18. zinc transport via ABC system, EC 3.A.1.15.-, 7.2.2.s
   ATP [cytosol] + H2O [cytosol] + Zinc [extracellular space] → H+ [cytosol] + ADP [cytosol] + Phosphate [cytosol] + Zinc [cytosol]
   Genes: (Photobacterium_phosphoreum_S49_bc44__testmultiplegenomes.RAST.CDS.4375 or Photobacterium_phosphoreum_S49_bc44__testmultiplegenomes.RAST.CDS.883) or (Photobacterium_phosphoreum_S49_bc44__testmultiplegenomes.RAST.CDS.885 or Photobacterium_phosphoreum_S49_bc44__testmultiplegenomes.RAST.CDS.4373 or Photobacterium_phosphoreum_S49_bc44__testmultiplegenomes.RAST.CDS.4374) or ((Photobacterium_phosphoreum_S49_bc44__testmultiplegenomes.RAST.CDS.884 or Photobacterium_phosphoreum_S49_bc44__testmultiplegenomes.RAST.CDS.4372) and Photobacterium_phosphoreum_S49_bc44__testmultiplegenomes.RAST.CDS.4245)

19. sulfate transporting ATPase, EC 3.6.3.25
   ATP [cytosol] + H2O [cytosol] + Sulfate [extracellular space] → H+ [cytosol] + ADP [cytosol] + Phosphate [cytosol] + Sulfate [cytosol]
   Genes: Photobacterium_phosphoreum_S49_bc44__testmultiplegenomes.RAST.CDS.1121

20. sulfate transport in via proton symport, EC 2.A.53.-.-
   H+ [extracellular space] + Sulfate [extracellular space] ⇌ H+ [cytosol] + Sulfate [cytosol]
   Genes: Photobacterium_phosphoreum_S49_bc44__testmultiplegenomes.RAST.CDS.3049 or Photobacterium_phosphoreum_S49_bc44__testmultiplegenomes.RAST.CDS.383 or Photobacterium_phosphoreum_S49_bc44__testmultiplegenomes.RAST.CDS.3050 or Photobacterium_phosphoreum_S49_bc44__testmultiplegenomes.RAST.CDS.978

21. ATP phosphohydrolase polar amino acid importing, EC 3.6.3.21, 3.A.1.3.-
   ATP [cytosol] + H2O [cytosol] + L-Arginine [extracellular space] → H+ [cytosol] + ADP [cytosol] + Phosphate [cytosol] + L-Arginine [cytosol]
   Genes: Photobacterium_phosphoreum_S49_bc44__testmultiplegenomes.RAST.CDS.3331 or Photobacterium_phosphoreum_S49_bc44__testmultiplegenomes.RAST.CDS.3333 or Photobacterium_phosphoreum_S49_bc44__testmultiplegenomes.RAST.CDS.3330 or Photobacterium_phosphoreum_S49_bc44__testmultiplegenomes.RAST.CDS.3332

22. TRANS RXNBWI 115637cemaizeexpARG
   L-Arginine [extracellular space] + H+ [extracellular space] ⇌ H+ [cytosol] + L-Arginine [cytosol]
   Genes: unknown gene

23. arginineornithine antiporter periplasm
   L-Arginine [extracellular space] + Ornithine [cytosol] ⇌ Ornithine [extracellular space] + L-Arginine [cytosol]
   Genes: Photobacterium_phosphoreum_S49_bc44__testmultiplegenomes.RAST.CDS.106 or Photobacterium_phosphoreum_S49_bc44__testmultiplegenomes.RAST.CDS.1286 or Photobacterium_phosphoreum_S49_bc44__testmultiplegenomes.RAST.CDS.3593 or Photobacterium_phosphoreum_S49_bc44__testmultiplegenomes.RAST.CDS.1497

24. putrescineornithine antiporter periplasm
   Putrescine [extracellular space] + Ornithine [cytosol] ⇌ Ornithine [extracellular space] + Putrescine [cytosol]
   Genes: Photobacterium_phosphoreum_S49_bc44__testmultiplegenomes.RAST.CDS.1995 or Photobacterium_phosphoreum_S49_bc44__testmultiplegenomes.RAST.CDS.2002 or Photobacterium_phosphoreum_S49_bc44__testmultiplegenomes.RAST.CDS.749 or Photobacterium_phosphoreum_S49_bc44__testmultiplegenomes.RAST.CDS.1999 or Photobacterium_phosphoreum_S49_bc44__testmultiplegenomes.RAST.CDS.748 or Photobacterium_phosphoreum_S49_bc44__testmultiplegenomes.RAST.CDS.1996

25. Urea ABC transport
   ATP [cytosol] + H2O [cytosol] + Urea [extracellular space] → H+ [cytosol] + ADP [cytosol] + Phosphate [cytosol] + Urea [cytosol]
   Genes: Photobacterium_phosphoreum_S49_bc44__testmultiplegenomes.RAST.CDS.2948 or Photobacterium_phosphoreum_S49_bc44__testmultiplegenomes.RAST.CDS.2945 or Photobacterium_phosphoreum_S49_bc44__testmultiplegenomes.RAST.CDS.2949 or Photobacterium_phosphoreum_S49_bc44__testmultiplegenomes.RAST.CDS.2950 or (Photobacterium_phosphoreum_S49_bc44__testmultiplegenomes.RAST.CDS.2947 or Photobacterium_phosphoreum_S49_bc44__testmultiplegenomes.RAST.CDS.2946)

26. monosaccharide transporting ATPase, EC 3.6.3.17
   ATP [cytosol] + H2O [cytosol] + D-Ribose [extracellular space] → H+ [cytosol] + ADP [cytosol] + Phosphate [cytosol] + D-Ribose [cytosol]
   Genes: Photobacterium_phosphoreum_S49_bc44__testmultiplegenomes.RAST.CDS.4004

27. D galactose transport via ABC system
   ATP [cytosol] + H2O [cytosol] + D-Galactose [extracellular space] → H+ [cytosol] + ADP [cytosol] + Phosphate [cytosol] + D-Galactose [cytosol]
   Genes: Photobacterium_phosphoreum_S49_bc44__testmultiplegenomes.RAST.CDS.4675 or Photobacterium_phosphoreum_S49_bc44__testmultiplegenomes.RAST.CDS.4676 or Photobacterium_phosphoreum_S49_bc44__testmultiplegenomes.RAST.CDS.4677

28. D galactose transport in via proton symport
   D-Galactose [extracellular space] + H+ [extracellular space] ⇌ H+ [cytosol] + D-Galactose [cytosol]
   Genes: Photobacterium_phosphoreum_S49_bc44__testmultiplegenomes.RAST.CDS.4427 or (Photobacterium_phosphoreum_S49_bc44__testmultiplegenomes.RAST.CDS.4003 or Photobacterium_phosphoreum_S49_bc44__testmultiplegenomes.RAST.CDS.4002)

29. putrescine transport via ABC system, EC 3.6.3.31
   ATP [cytosol] + H2O [cytosol] + Putrescine [extracellular space] → H+ [cytosol] + ADP [cytosol] + Phosphate [cytosol] + Putrescine [cytosol]
   Genes: Photobacterium_phosphoreum_S49_bc44__testmultiplegenomes.RAST.CDS.281 or (Photobacterium_phosphoreum_S49_bc44__testmultiplegenomes.RAST.CDS.3975 or Photobacterium_phosphoreum_S49_bc44__testmultiplegenomes.RAST.CDS.4398 or Photobacterium_phosphoreum_S49_bc44__testmultiplegenomes.RAST.CDS.282) or Photobacterium_phosphoreum_S49_bc44__testmultiplegenomes.RAST.CDS.279 or Photobacterium_phosphoreum_S49_bc44__testmultiplegenomes.RAST.CDS.280

30. TRANS RXNAVI 26732cebrachyexpCPD 3609, EC 3.6.3.18, 3.6.3.19, 3.A.1.1.-
   ATP [cytosol] + H2O [cytosol] + Maltose [extracellular space] → H+ [cytosol] + ADP [cytosol] + Phosphate [cytosol] + Maltose [cytosol]
   Genes: Photobacterium_phosphoreum_S49_bc44__testmultiplegenomes.RAST.CDS.3203

31. nickel transport via ABC system, EC 3.6.3.24, 7.2.2.i
   ATP [cytosol] + H2O [cytosol] + Nickel [extracellular space] → H+ [cytosol] + ADP [cytosol] + Phosphate [cytosol] + Nickel [cytosol]
   Genes: Photobacterium_phosphoreum_S49_bc44__testmultiplegenomes.RAST.CDS.4129 or Photobacterium_phosphoreum_S49_bc44__testmultiplegenomes.RAST.CDS.1962

32. thiamine transport via ABC system, EC 7.6.2.p
   ATP [cytosol] + H2O [cytosol] + Thiamin [extracellular space] → H+ [cytosol] + ADP [cytosol] + Phosphate [cytosol] + Thiamin [cytosol]
   Genes: (Photobacterium_phosphoreum_S49_bc44__testmultiplegenomes.RAST.CDS.1554 or Photobacterium_phosphoreum_S49_bc44__testmultiplegenomes.RAST.CDS.1553) and Photobacterium_phosphoreum_S49_bc44__testmultiplegenomes.RAST.CDS.1557 and Photobacterium_phosphoreum_S49_bc44__testmultiplegenomes.RAST.CDS.1555

33. Thiamine transporter
   H+ [extracellular space] + Thiamin [extracellular space] ⇌ H+ [cytosol] + Thiamin [cytosol]
   Genes: unknown gene

34. Glycine betaine transport via ABC system, EC 3.A.1.12.-
   ATP [cytosol] + H2O [cytosol] + Glycine betaine [extracellular space] → H+ [cytosol] + ADP [cytosol] + Phosphate [cytosol] + Glycine betaine [cytosol]
   Genes: Photobacterium_phosphoreum_S49_bc44__testmultiplegenomes.RAST.CDS.3819 or Photobacterium_phosphoreum_S49_bc44__testmultiplegenomes.RAST.CDS.3817 or Photobacterium_phosphoreum_S49_bc44__testmultiplegenomes.RAST.CDS.3818

35. Glycine betaine transport via proton symport reversible, EC 2.A.1.6.-
   Glycine betaine [extracellular space] + H+ [extracellular space] ⇌ H+ [cytosol] + Glycine betaine [cytosol]
   Genes: Photobacterium_phosphoreum_S49_bc44__testmultiplegenomes.RAST.CDS.3879 or Photobacterium_phosphoreum_S49_bc44__testmultiplegenomes.RAST.CDS.83 or Photobacterium_phosphoreum_S49_bc44__testmultiplegenomes.RAST.CDS.3878 or Photobacterium_phosphoreum_S49_bc44__testmultiplegenomes.RAST.CDS.4247 or Photobacterium_phosphoreum_S49_bc44__testmultiplegenomes.RAST.CDS.3880 or Photobacterium_phosphoreum_S49_bc44__testmultiplegenomes.RAST.CDS.4137

36. D methionine transport via ABC system, EC 7.4.2.j
   ATP [cytosol] + H2O [cytosol] + D-Methionine [extracellular space] → H+ [cytosol] + ADP [cytosol] + Phosphate [cytosol] + D-Methionine [cytosol]
   Genes: Photobacterium_phosphoreum_S49_bc44__testmultiplegenomes.RAST.CDS.2613 and Photobacterium_phosphoreum_S49_bc44__testmultiplegenomes.RAST.CDS.2614

37. Vitamin ABC transport
   ATP [cytosol] + H2O [cytosol] + cbl3 [extracellular space] → H+ [cytosol] + ADP [cytosol] + Phosphate [cytosol] + cbl3 [cytosol]
   Genes: Photobacterium_phosphoreum_S49_bc44__testmultiplegenomes.RAST.CDS.1443 or Photobacterium_phosphoreum_S49_bc44__testmultiplegenomes.RAST.CDS.530 or Photobacterium_phosphoreum_S49_bc44__testmultiplegenomes.RAST.CDS.529

38. FeIIIdicitrate ABC transport, EC 3.6.3.34, 7.2.2.r
   ATP [cytosol] + H2O [cytosol] + Fe(III)dicitrate [extracellular space] → H+ [cytosol] + ADP [cytosol] + Phosphate [cytosol] + Fe(III)dicitrate [cytosol]
   Genes: Photobacterium_phosphoreum_S49_bc44__testmultiplegenomes.RAST.CDS.3673

39. ATP phosphohydrolase ferric ion transporting, EC 3.6.3.30, 7.2.2.e
   ATP [cytosol] + H2O [cytosol] + Iron (Fe3+) [extracellular space] → H+ [cytosol] + ADP [cytosol] + Phosphate [cytosol] + Iron (Fe3+) [cytosol]
   Genes: unknown gene

40. Uracil permease, EC 2.A.40.-.-
   H+ [extracellular space] + Uracil [extracellular space] ⇌ H+ [cytosol] + Uracil [cytosol]
   Genes: Photobacterium_phosphoreum_S49_bc44__testmultiplegenomes.RAST.CDS.2638 or Photobacterium_phosphoreum_S49_bc44__testmultiplegenomes.RAST.CDS.2638

41. TRANS RXNBWI 115572cemaizeexpHYPOXANTHINE
   H+ [extracellular space] + Hypoxanthine [extracellular space] ⇌ H+ [cytosol] + Hypoxanthine [cytosol]
   Genes: Photobacterium_phosphoreum_S49_bc44__testmultiplegenomes.RAST.CDS.4169

42. TRANS RXN 206ce, EC 2.A.40.-.-
   H+ [extracellular space] + Xanthine [extracellular space] ⇌ H+ [cytosol] + Xanthine [cytosol]
   Genes: (Photobacterium_phosphoreum_S49_bc44__testmultiplegenomes.RAST.CDS.2064 or Photobacterium_phosphoreum_S49_bc44__testmultiplegenomes.RAST.CDS.4131 or Photobacterium_phosphoreum_S49_bc44__testmultiplegenomes.RAST.CDS.2063) or (Photobacterium_phosphoreum_S49_bc44__testmultiplegenomes.RAST.CDS.2063 or Photobacterium_phosphoreum_S49_bc44__testmultiplegenomes.RAST.CDS.2064)

43. Transport of deoxycytidine extracellular
   Deoxycytidine [extracellular space] + H+ [extracellular space] ⇌ H+ [cytosol] + Deoxycytidine [cytosol]
   Genes: Photobacterium_phosphoreum_S49_bc44__testmultiplegenomes.RAST.CDS.3195 or Photobacterium_phosphoreum_S49_bc44__testmultiplegenomes.RAST.CDS.2576 or Photobacterium_phosphoreum_S49_bc44__testmultiplegenomes.RAST.CDS.3233 or Photobacterium_phosphoreum_S49_bc44__testmultiplegenomes.RAST.CDS.3234 or Photobacterium_phosphoreum_S49_bc44__testmultiplegenomes.RAST.CDS.3762 or Photobacterium_phosphoreum_S49_bc44__testmultiplegenomes.RAST.CDS.1341

44. TRANS RXNBWI 115525cemaizeexpNA plus
   2 H+ [cytosol] + Sodium [extracellular space] ⇌ 2 H+ [extracellular space] + Sodium [cytosol]
   Genes: Photobacterium_phosphoreum_S49_bc44__testmultiplegenomes.RAST.CDS.304 or Photobacterium_phosphoreum_S49_bc44__testmultiplegenomes.RAST.CDS.2648 or Photobacterium_phosphoreum_S49_bc44__testmultiplegenomes.RAST.CDS.4502 or Photobacterium_phosphoreum_S49_bc44__testmultiplegenomes.RAST.CDS.4502 or Photobacterium_phosphoreum_S49_bc44__testmultiplegenomes.RAST.CDS.1840 or (Photobacterium_phosphoreum_S49_bc44__testmultiplegenomes.RAST.CDS.380 and Photobacterium_phosphoreum_S49_bc44__testmultiplegenomes.RAST.CDS.855) or Photobacterium_phosphoreum_S49_bc44__testmultiplegenomes.RAST.CDS.855 or (Photobacterium_phosphoreum_S49_bc44__testmultiplegenomes.RAST.CDS.1878 or Photobacterium_phosphoreum_S49_bc44__testmultiplegenomes.RAST.CDS.1879) or (Photobacterium_phosphoreum_S49_bc44__testmultiplegenomes.RAST.CDS.1391 or Photobacterium_phosphoreum_S49_bc44__testmultiplegenomes.RAST.CDS.1392) or Photobacterium_phosphoreum_S49_bc44__testmultiplegenomes.RAST.CDS.1028 or (Photobacterium_phosphoreum_S49_bc44__testmultiplegenomes.RAST.CDS.1030 or Photobacterium_phosphoreum_S49_bc44__testmultiplegenomes.RAST.CDS.1031) or Photobacterium_phosphoreum_S49_bc44__testmultiplegenomes.RAST.CDS.1027 or Photobacterium_phosphoreum_S49_bc44__testmultiplegenomes.RAST.CDS.1029 or Photobacterium_phosphoreum_S49_bc44__testmultiplegenomes.RAST.CDS.4214 or (Photobacterium_phosphoreum_S49_bc44__testmultiplegenomes.RAST.CDS.2321 or Photobacterium_phosphoreum_S49_bc44__testmultiplegenomes.RAST.CDS.2322) or (Photobacterium_phosphoreum_S49_bc44__testmultiplegenomes.RAST.CDS.4191 or Photobacterium_phosphoreum_S49_bc44__testmultiplegenomes.RAST.CDS.4190)

45. Alanine Sodium symporter
   L-Alanine [extracellular space] + Sodium [extracellular space] → L-Alanine [cytosol] + Sodium [cytosol]
   Genes: Photobacterium_phosphoreum_S49_bc44__testmultiplegenomes.RAST.CDS.1413 or Photobacterium_phosphoreum_S49_bc44__testmultiplegenomes.RAST.CDS.506 or Photobacterium_phosphoreum_S49_bc44__testmultiplegenomes.RAST.CDS.505

46. TRANS RXNBWI 115637cemaizeexpL ALPHA ALANINE
   L-Alanine [extracellular space] + H+ [extracellular space] ⇌ H+ [cytosol] + L-Alanine [cytosol]
   Genes: Photobacterium_phosphoreum_S49_bc44__testmultiplegenomes.RAST.CDS.505 or Photobacterium_phosphoreum_S49_bc44__testmultiplegenomes.RAST.CDS.1413 or Photobacterium_phosphoreum_S49_bc44__testmultiplegenomes.RAST.CDS.506

47. TRANS RXNBWI 115637cemaizeexpL ASPARTATE
   L-Aspartate [extracellular space] + H+ [extracellular space] ⇌ H+ [cytosol] + L-Aspartate [cytosol]
   Genes: Photobacterium_phosphoreum_S49_bc44__testmultiplegenomes.RAST.CDS.774 or Photobacterium_phosphoreum_S49_bc44__testmultiplegenomes.RAST.CDS.3222

48. nonpolar amino acid transporting ATPase, EC 3.6.3.22
   ATP [cytosol] + H2O [cytosol] + L-Methionine [extracellular space] → H+ [cytosol] + ADP [cytosol] + Phosphate [cytosol] + L-Methionine [cytosol]
   Genes: (Photobacterium_phosphoreum_S49_bc44__testmultiplegenomes.RAST.CDS.2613 and Photobacterium_phosphoreum_S49_bc44__testmultiplegenomes.RAST.CDS.2614) or (Photobacterium_phosphoreum_S49_bc44__testmultiplegenomes.RAST.CDS.2616 or Photobacterium_phosphoreum_S49_bc44__testmultiplegenomes.RAST.CDS.4312 or Photobacterium_phosphoreum_S49_bc44__testmultiplegenomes.RAST.CDS.2615)

49. D glucose transport via PEP Pyr PTS
   D-Glucose [extracellular space] + Phosphoenolpyruvate [cytosol] → Pyruvate [cytosol] + D-Glucose 6-phosphate [cytosol]
   Genes: (Photobacterium_phosphoreum_S49_bc44__testmultiplegenomes.RAST.CDS.1125 or Photobacterium_phosphoreum_S49_bc44__testmultiplegenomes.RAST.CDS.4111 or Photobacterium_phosphoreum_S49_bc44__testmultiplegenomes.RAST.CDS.4112) or (Photobacterium_phosphoreum_S49_bc44__testmultiplegenomes.RAST.CDS.3484 or Photobacterium_phosphoreum_S49_bc44__testmultiplegenomes.RAST.CDS.1704 or Photobacterium_phosphoreum_S49_bc44__testmultiplegenomes.RAST.CDS.1703 or Photobacterium_phosphoreum_S49_bc44__testmultiplegenomes.RAST.CDS.3075) or Photobacterium_phosphoreum_S49_bc44__testmultiplegenomes.RAST.CDS.1126 or Photobacterium_phosphoreum_S49_bc44__testmultiplegenomes.RAST.CDS.3528 or Photobacterium_phosphoreum_S49_bc44__testmultiplegenomes.RAST.CDS.1124 or (Photobacterium_phosphoreum_S49_bc44__testmultiplegenomes.RAST.CDS.1703 or Photobacterium_phosphoreum_S49_bc44__testmultiplegenomes.RAST.CDS.3075 or Photobacterium_phosphoreum_S49_bc44__testmultiplegenomes.RAST.CDS.1704 or Photobacterium_phosphoreum_S49_bc44__testmultiplegenomes.RAST.CDS.3484)

50. Glucose 6 phosphate transport via phosphate antiport
   2 Phosphate [cytosol] + D-Glucose 6-phosphate [extracellular space] ⇌ 2 Phosphate [extracellular space] + D-Glucose 6-phosphate [cytosol]
   Genes: Photobacterium_phosphoreum_S49_bc44__testmultiplegenomes.RAST.CDS.4069

51. TRANS RXNBWI 115637cemaizeexpLEU
   H+ [extracellular space] + L-Leucine [extracellular space] ⇌ H+ [cytosol] + L-Leucine [cytosol]
   Genes: Photobacterium_phosphoreum_S49_bc44__testmultiplegenomes.RAST.CDS.1714

52. TRANS RXNBWI 115637cemaizeexpILE
   H+ [extracellular space] + L-Isoleucine [extracellular space] ⇌ H+ [cytosol] + L-Isoleucine [cytosol]
   Genes: Photobacterium_phosphoreum_S49_bc44__testmultiplegenomes.RAST.CDS.1714

53. folate transport via proton simport
   Folate [extracellular space] + H+ [extracellular space] ⇌ H+ [cytosol] + Folate [cytosol]
   Genes: unknown gene

54. TRANS RXNBWI 115637cemaizeexpHIS
   H+ [extracellular space] + L-Histidine [extracellular space] ⇌ H+ [cytosol] + L-Histidine [cytosol]
   Genes: unknown gene

55. TRANS RXNBWI 115637cemaizeexpTHR
   H+ [extracellular space] + L-Threonine [extracellular space] ⇌ H+ [cytosol] + L-Threonine [cytosol]
   Genes: unknown gene

56. TRANS RXNBWI 115637cemaizeexpTYR, EC 2.A.3.1.-
   H+ [extracellular space] + L-Tyrosine [extracellular space] ⇌ H+ [cytosol] + L-Tyrosine [cytosol]
   Genes: Photobacterium_phosphoreum_S49_bc44__testmultiplegenomes.RAST.CDS.3199 or Photobacterium_phosphoreum_S49_bc44__testmultiplegenomes.RAST.CDS.754 or Photobacterium_phosphoreum_S49_bc44__testmultiplegenomes.RAST.CDS.3611 or Photobacterium_phosphoreum_S49_bc44__testmultiplegenomes.RAST.CDS.753 or Photobacterium_phosphoreum_S49_bc44__testmultiplegenomes.RAST.CDS.3612 or Photobacterium_phosphoreum_S49_bc44__testmultiplegenomes.RAST.CDS.3200

57. TRANS RXNBWI 115637cemaizeexpPHE, EC 2.A.3.1.-
   H+ [extracellular space] + L-Phenylalanine [extracellular space] ⇌ H+ [cytosol] + L-Phenylalanine [cytosol]
   Genes: unknown gene

58. TRANS RXNBWI 115637cemaizeexpSER, EC 2.A.42.-.-
   H+ [extracellular space] + L-Serine [extracellular space] ⇌ H+ [cytosol] + L-Serine [cytosol]
   Genes: Photobacterium_phosphoreum_S49_bc44__testmultiplegenomes.RAST.CDS.974 or Photobacterium_phosphoreum_S49_bc44__testmultiplegenomes.RAST.CDS.468 or Photobacterium_phosphoreum_S49_bc44__testmultiplegenomes.RAST.CDS.467 or Photobacterium_phosphoreum_S49_bc44__testmultiplegenomes.RAST.CDS.2691 or Photobacterium_phosphoreum_S49_bc44__testmultiplegenomes.RAST.CDS.682 or Photobacterium_phosphoreum_S49_bc44__testmultiplegenomes.RAST.CDS.2850 or Photobacterium_phosphoreum_S49_bc44__testmultiplegenomes.RAST.CDS.2851 or Photobacterium_phosphoreum_S49_bc44__testmultiplegenomes.RAST.CDS.2692 or Photobacterium_phosphoreum_S49_bc44__testmultiplegenomes.RAST.CDS.973

59. Nicotinate transport Plasma membrane
   Nicotinate [extracellular space] ⇌ Nicotinate [cytosol]
   Genes: unknown gene

60. Inorganic phosphate transporter, EC 2.A.20.-.-
   H+ [cytosol] + Phosphate [cytosol] → H+ [extracellular space] + Phosphate [extracellular space]
   Genes: Photobacterium_phosphoreum_S49_bc44__testmultiplegenomes.RAST.CDS.1522 or Photobacterium_phosphoreum_S49_bc44__testmultiplegenomes.RAST.CDS.1523

61. phosphate transport inout via three Na plus symporter, EC 2.A.58.-.-
   3 Sodium [extracellular space] + Phosphate [extracellular space] → Phosphate [cytosol] + 3 Sodium [cytosol]
   Genes: Photobacterium_phosphoreum_S49_bc44__testmultiplegenomes.RAST.CDS.1393 or Photobacterium_phosphoreum_S49_bc44__testmultiplegenomes.RAST.CDS.1394

62. TRANS RXNBWI 115401cemaizeexpOH
   H2O [extracellular space] ⇌ H2O [cytosol]
   Genes: Photobacterium_phosphoreum_S49_bc44__testmultiplegenomes.RAST.CDS.3143 or Photobacterium_phosphoreum_S49_bc44__testmultiplegenomes.RAST.CDS.3144

63. TRANS RXN 173ce
   Ammonium [extracellular space] ⇌ Ammonium [cytosol]
   Genes: Photobacterium_phosphoreum_S49_bc44__testmultiplegenomes.RAST.CDS.2368 or Photobacterium_phosphoreum_S49_bc44__testmultiplegenomes.RAST.CDS.2367

64. CO2 transporter via diffusion
   CO2 [extracellular space] ⇌ CO2 [cytosol]
   Genes: unknown gene

65. TRANS RXNAVI 26568ce
   O2 [extracellular space] → O2 [cytosol]
   Genes: unknown gene

66. acetate reversible transport via proton symport, EC 2.A.1.13.-
   Acetate [extracellular space] + H+ [extracellular space] ⇌ H+ [cytosol] + Acetate [cytosol]
   Genes: Photobacterium_phosphoreum_S49_bc44__testmultiplegenomes.RAST.CDS.687 or Photobacterium_phosphoreum_S49_bc44__testmultiplegenomes.RAST.CDS.686

67. Transport of a ketoglutarate extracellular, EC 2.A.1.6.-
   2-Oxoglutarate [extracellular space] + H+ [extracellular space] ⇌ H+ [cytosol] + 2-Oxoglutarate [cytosol]
   Genes: Photobacterium_phosphoreum_S49_bc44__testmultiplegenomes.RAST.CDS.4672

68. D alanine transport via proton symport, EC 2.A.3.1.-
   D-Alanine [extracellular space] + H+ [extracellular space] ⇌ H+ [cytosol] + D-Alanine [cytosol]
   Genes: Photobacterium_phosphoreum_S49_bc44__testmultiplegenomes.RAST.CDS.1413 or Photobacterium_phosphoreum_S49_bc44__testmultiplegenomes.RAST.CDS.506 or Photobacterium_phosphoreum_S49_bc44__testmultiplegenomes.RAST.CDS.505

69. L arabinose transport via proton symport
   L-Arabinose [extracellular space] + H+ [extracellular space] ⇌ H+ [cytosol] + L-Arabinose [cytosol]
   Genes: Photobacterium_phosphoreum_S49_bc44__testmultiplegenomes.RAST.CDS.4427

70. TRANS RXNBWI 115637cemaizeexpASN
   L-Asparagine [extracellular space] + H+ [extracellular space] ⇌ H+ [cytosol] + L-Asparagine [cytosol]
   Genes: unknown gene

71. calcium transport inout via proton antiporter, EC 2.A.19.-.-
   H+ [extracellular space] + Calcium [cytosol] ⇌ H+ [cytosol] + Calcium [extracellular space]
   Genes: Photobacterium_phosphoreum_S49_bc44__testmultiplegenomes.RAST.CDS.2288

72. Cadmium translocating P type ATPase, EC 3.6.3.3, 3.6.3.46, 3.A.3.-.-
   ATP [cytosol] + H2O [cytosol] + Cadmium [cytosol] → H+ [cytosol] + ADP [cytosol] + Phosphate [cytosol] + Cadmium [extracellular space]
   Genes: Photobacterium_phosphoreum_S49_bc44__testmultiplegenomes.RAST.CDS.2705 or Photobacterium_phosphoreum_S49_bc44__testmultiplegenomes.RAST.CDS.2703 or Photobacterium_phosphoreum_S49_bc44__testmultiplegenomes.RAST.CDS.3094 or Photobacterium_phosphoreum_S49_bc44__testmultiplegenomes.RAST.CDS.2704